Organism: Dioscorea dumetorum
Source: MapMan bin assignment (PLAZA 5.0)

Genes assigned to this bin (2):
- DDU693G0183
- DDU822G0011

MapMan bin: RNA processing > organelle machinery > RNA modification > C-to-U RNA editing > PPR-type RNA editing factor activities > RNA editing factor (OTP84)
Identifier: 16.11.3.3.4.49
Parent bin: RNA processing > organelle machinery > RNA modification > C-to-U RNA editing > PPR-type RNA editing factor activities
